# primary hyperoxaluria type 2 pathway

Organism: Ictidomys tridecemlineatus
Source: Rat Genome Database Pathway Ontology annotations
Evidence codes: ISO sequence orthology

Hyperoxaluria results from alteration in the glyoxylate metabolic pathway. Type 2 is due to mutations in the glyoxylate reductase/hydroxypyruvate reductase (GRHPR) enzyme.

Genes annotated directly: ISO from SMPDB (21):
Acaca, Acat1, Acot12, Acss2, Acyp1, Akr1b1, Aldh2, Dlat, Dld, Glo1, Grhpr, Hagh, Ldhd, Mdh1, Me1, Me2, Pc, Pck1, Pdha1, Pdhb, Pklr

Identifier: PW:0001783
Synonyms: primary hyperoxaluria type 2 disease pathway
Parent terms: is a primary hyperoxaluria pathway
